One subsystem of Gut microbiome atlas model msp_1000, a genome-scale metabolic model of unclassified Barnesiellaceae (metagenomic species pangenome msp_1000): 15 reactions.
The model file names no subsystems; reactions are grouped by the subsystem or pathway that their identifiers have in BiGG, VMH, KEGG or MetaCyc, so a group may be only a fragment of its pathway.

- ATP + H+ + L-Tyrosine + tRNA(Tyr) => PPi + AMP + L-Tyrosyl-tRNA(Tyr) in the cytosol. L-Tyrosine:tRNA(Tyr) ligase (AMP-forming) (EC 6.1.1.1), no gene assigned.
- ATP + L-Alanine + H+ + tRNA(Ala) => PPi + AMP + L-Alanyl-tRNA in the cytosol. L-Alanine:tRNA(Ala) ligase (AMP-forming) (EC 6.1.1.7), no gene assigned.
- ATP + L-Arginine + H+ + tRNA(Arg) => PPi + AMP + L-Arginyl-tRNA in the cytosol. L-Arginine:tRNA(Arg) ligase (AMP-forming) (EC 6.1.1.19), no gene assigned.
- ATP + H+ + L-Asparagine + tRNA(Asn) => PPi + AMP + Asn-tRNA(Asn) in the cytosol. L-Asparagine:tRNA(Asn) ligase (AMP-forming) (EC 6.1.1.22), no gene assigned.
- ATP + H+ + L-Cysteine + tRNA(Cys) => PPi + AMP + L-Cysteinyl-tRNA(Cys) in the cytosol. L-Cysteine:tRNA(Cys) ligase (AMP-forming) (EC 6.1.1.16), no gene assigned.
- ATP + Glycine + H+ + tRNA(Gly) => PPi + AMP + Glycyl-tRNA(Gly) in the cytosol. Glycine:tRNA(Gly) ligase (AMP-forming) (EC 6.1.1.14), no gene assigned.
- ATP + H+ + L-Histidine + tRNA(His) => PPi + AMP + L-Histidyl-tRNA(His) in the cytosol. L-Histidine:tRNA(His) ligase (AMP-forming) (EC 6.1.1.21), no gene assigned.
- ATP + H+ + L-Isoleucine + tRNA(Ile) => PPi + AMP + L-Isoleucyl-tRNA(Ile) in the cytosol. L-Isoleucine:tRNA(Ile) ligase (AMP-forming) (EC 6.1.1.5), no gene assigned.
- ATP + H+ + L-Leucine + tRNA(Leu) => PPi + AMP + L-Leucyl-tRNA in the cytosol. L-Leucine:tRNA(Leu) ligase (AMP-forming) (EC 6.1.1.4), no gene assigned.
- ATP + L-Methionine + H+ + tRNA(Met) => PPi + AMP + L-Methionyl-tRNA in the cytosol. L-Methionine:tRNAMet ligase (AMP-forming) (EC 6.1.1.10), no gene assigned.
- ATP + L-Phenylalanine + H+ + tRNA(Phe) => PPi + AMP + L-Phenylalanyl-tRNA(Phe) in the cytosol. L-Phenylalanine:tRNA(Ala) ligase (AMP-forming) (EC 6.1.1.20), no gene assigned.
- ATP + L-Threonine + tRNA(Thr) => PPi + AMP + L-Threonyl-tRNA(Thr) in the cytosol. L-Threonine:tRNA(Thr) ligase (AMP-forming) (EC 6.1.1.3), no gene assigned.
- ATP + L-Tryptophan + H+ + tRNA(Trp) => PPi + AMP + L-Tryptophanyl-tRNA(Trp) in the cytosol. L-Tryptophan -tRNA(Trp) ligase (AMP-forming) (EC 6.1.1.2), no gene assigned.
- ATP + H+ + L-Valine + tRNA(Val) => PPi + AMP + L-Valyl-tRNA(Val) in the cytosol. L-Valine:tRNAVal ligase (AMP-forming) (EC 6.1.1.9), no gene assigned.
- ATP + L-Aspartate + H+ + tRNA(Asp) => PPi + AMP + L-Aspartyl-tRNA(Asp) in the cytosol. L-Aspartate:tRNA(Asp) ligase (AMP-forming) (EC 6.1.1.12, 6.1.1.23), no gene assigned.

Subsystem: Aminoacyl-tRNA biosynthesis